Organism: Dichanthelium oligosanthes
Source: PlantRegMap
Method: promoter scan with the factor's binding motif, no further support

Genes with the motif in their promoter (164):
Do012599.1, Do020008.1, Do004865.1, Do001622.1, Do002442.1, Do025480.1, Do017690.1, Do027502.1, Do005710.1, Do021386.1, Do029537.1, Do002578.1, Do003401.1, Do021859.1, Do013223.1, Do017047.1, Do027194.1, Do000705.1, Do008573.1, Do011845.1, Do014904.1, Do005403.1, Do002617.1, Do007133.1, Do008020.1,
Do030001.1, Do008964.1, Do015362.1, Do009221.1, Do019507.1, Do018979.1, Do015107.1, Do003181.1, Do022686.1, Do027929.1, Do029085.1, Do008939.1, Do004303.1, Do023603.1, Do006993.1, Do021485.1, Do009921.1, Do022266.1, Do012353.1, Do004190.1, Do029328.1, Do021986.1, Do002765.1, Do023838.1, Do010472.1,
Do029882.1, Do023990.1, Do007855.1, Do003815.1, Do011264.1, Do025546.1, Do016080.1, Do029373.1, Do021947.1, Do000948.1, Do025877.1, Do015317.1, Do012978.1, Do013629.1, Do017705.1, Do016007.1, Do014257.1, Do005245.1, Do024294.1, Do015289.1, Do009681.1, Do028004.1, Do024759.1, Do003303.1, Do023026.1,
Do013327.1, Do015019.1, Do025044.1, Do021022.1, Do013989.1, Do015462.1, Do029880.1, Do019091.1, Do020449.1, Do017800.1, Do002090.1, Do020614.1, Do007140.1, Do024091.1, Do014030.1, Do021897.1, Do020146.1, Do018518.1, Do025208.1, Do001341.1, Do006450.1, Do002616.1, Do017428.1, Do007711.1, Do001022.1,
Do008822.1, Do013605.1, Do002740.1, Do027314.1, Do014838.1, Do003422.1, Do019543.1, Do013546.1, Do026627.1, Do002110.1, Do020472.1, Do022158.1, Do009183.1, Do019712.1, Do013756.1, Do006641.1, Do029517.1, Do012264.1, Do022742.1, Do007526.1, Do018972.1, Do004579.1, Do009075.1, Do012079.1, Do008821.1,
Do020997.1, Do018216.1, Do018511.1, Do013976.1, Do013835.1, Do018850.1, Do000945.1, Do023514.1, Do025145.1, Do013331.1, Do000428.1, Do021420.1, Do022654.1, Do029527.1, Do006763.1, Do026152.1, Do002061.1, Do015547.1, Do014020.1, Do024862.1, Do001645.1, Do017301.1, Do015408.1, Do017597.1, Do026134.1,
Do005366.1, Do011800.1, Do009348.1, Do013066.1, Do019601.1, Do018611.1, Do019281.1, Do021706.1, Do029734.1, Do008071.1, Do024787.1, Do013064.1, Do008968.1, Do000784.1

Regulon: Do000677.1 targets
